MapMan bin: Carbohydrate metabolism > sucrose metabolism > biosynthesis > cytosolic fructose-1,6-bisphosphatase
Species: Marchantia polymorpha
Database: MapMan bin assignment (MapMan store resource 538)
Identifier: 3.1.2.3
Parent bin: Carbohydrate metabolism > sucrose metabolism > biosynthesis

Genes assigned to this bin (2):
- mapoly0005s0291
- mapoly0047s0030
